MapMan bin: Lipid metabolism > glycerolipid biosynthesis > phosphatidylcholine > phospho-base N-methyltransferase
Species: Olea europaea
Database: MapMan bin assignment (PLAZA 5.0)
Identifier: 5.2.5.1
Parent bin: Lipid metabolism > glycerolipid biosynthesis > phosphatidylcholine

Genes assigned to this bin (1):
- Oeu031771.1
